Exopolysaccharide biosynthesis - Natronorubrum bangense
KEGG pathway nbg00543
Organism: Natronorubrum bangense (Prokaryotes > Archaea > Methanobacteriota > Natronorubrum)
Projected from a reference pathway through KEGG orthologs, so not all of it need apply to this organism.
Class: Metabolism > Glycan biosynthesis and metabolism

Genes
  cysE (DV706_06695): serine O-acetyltransferase [K00640; EC 2.3.1.30]
